One subsystem of AGORA2 Klebsiella oxytoca ICU1 2b, a genome-scale metabolic model of Klebsiella oxytoca ICU1 2b, version 2.01: 24 reactions and 37 genes.
Reactions are grouped by the subsystem they have in other AGORA2 strains.

reaction | equation | compartment | EC | gene rule | PMID
succinate dehyrdogenase | FADH2 + Ubiquinone-8 ⇌ FAD + Ubiquinol-8 | cytoplasm | 1.3.99.1 | ((Klebsiella_oxytoca_ICU1_2b__.RAST.CDS.4012 or Klebsiella_oxytoca_ICU1_2b__.RAST.CDS.1569) and (Klebsiella_oxytoca_ICU1_2b__.RAST.CDS.4011 or Klebsiella_oxytoca_ICU1_2b__.RAST.CDS.1570)) or Klebsiella_oxytoca_ICU1_2b__.RAST.CDS.1567 or Klebsiella_oxytoca_ICU1_2b__.RAST.CDS.1568 | -
3-Carboxy-1-hydroxypropyl-ThPP:lipoamide | 3-Carboxy-1-hydroxypropyl-ThPP + lipoamide ⇌ S-Succinyldihydrolipoamide + Thiamine diphosphate | cytoplasm | 1.2.4.2 | Klebsiella_oxytoca_ICU1_2b__.RAST.CDS.1571 | -
2-oxoglutarate dehydrogenase | 2-Oxoglutarate + H+ + Thiamine diphosphate → 3-Carboxy-1-hydroxypropyl-ThPP + CO2 | cytoplasm | 1.2.4.2 | Klebsiella_oxytoca_ICU1_2b__.RAST.CDS.1571 | -
aconitase (half-reaction A, Citrate hydro-lyase) | Citrate ⇌ cis-Aconitate + H2O | cytoplasm | 4.2.1.3 | Klebsiella_oxytoca_ICU1_2b__.RAST.CDS.3787 or Klebsiella_oxytoca_ICU1_2b__.RAST.CDS.3671 or ((Klebsiella_oxytoca_ICU1_2b__.RAST.CDS.3791 or Klebsiella_oxytoca_ICU1_2b__.RAST.CDS.474) and unknown gene) | -
aconitase (half-reaction B, Isocitrate hydro-lyase) | cis-Aconitate + H2O ⇌ Isocitrate | cytoplasm | 4.2.1.3 | Klebsiella_oxytoca_ICU1_2b__.RAST.CDS.3787 or Klebsiella_oxytoca_ICU1_2b__.RAST.CDS.3671 or ((Klebsiella_oxytoca_ICU1_2b__.RAST.CDS.474 or Klebsiella_oxytoca_ICU1_2b__.RAST.CDS.3791) and unknown gene) | -
Isocitrate Dehydrogenase (NADP) | Isocitrate + NADP+ → 2-Oxoglutarate + CO2 + NADPH | cytoplasm | 1.1.1.42 | - | -
Isocitrate lyase | Isocitrate → glyoxylate + Succinate | cytoplasm | 4.1.3.1 | Klebsiella_oxytoca_ICU1_2b__.RAST.CDS.3857 | -
succinate dehydrogenase | FAD + Succinate ⇌ FADH2 + Fumarate | cytoplasm | 1.3.5.2 | Klebsiella_oxytoca_ICU1_2b__.RAST.CDS.1567 or Klebsiella_oxytoca_ICU1_2b__.RAST.CDS.1568 or ((Klebsiella_oxytoca_ICU1_2b__.RAST.CDS.1569 or Klebsiella_oxytoca_ICU1_2b__.RAST.CDS.4012) and (Klebsiella_oxytoca_ICU1_2b__.RAST.CDS.1570 or Klebsiella_oxytoca_ICU1_2b__.RAST.CDS.4011) and unknown gene) or Klebsiella_oxytoca_ICU1_2b__.RAST.CDS.4009 or Klebsiella_oxytoca_ICU1_2b__.RAST.CDS.2364 or Klebsiella_oxytoca_ICU1_2b__.RAST.CDS.4010 | -
fumarate reductase | Fumarate + Menaquinol 8 → Menaquinone 8 + Succinate | cytoplasm | 1.3.99.1 | Klebsiella_oxytoca_ICU1_2b__.RAST.CDS.4012 or Klebsiella_oxytoca_ICU1_2b__.RAST.CDS.1569 or (Klebsiella_oxytoca_ICU1_2b__.RAST.CDS.4009 and Klebsiella_oxytoca_ICU1_2b__.RAST.CDS.1567 and Klebsiella_oxytoca_ICU1_2b__.RAST.CDS.4010 and Klebsiella_oxytoca_ICU1_2b__.RAST.CDS.1568 and unknown gene and Klebsiella_oxytoca_ICU1_2b__.RAST.CDS.2364) or ((Klebsiella_oxytoca_ICU1_2b__.RAST.CDS.1569 or Klebsiella_oxytoca_ICU1_2b__.RAST.CDS.4012) and (Klebsiella_oxytoca_ICU1_2b__.RAST.CDS.4011 or Klebsiella_oxytoca_ICU1_2b__.RAST.CDS.1570)) | -
Malate dehydrogenase (menaquinone 8 as acceptor) | L-malate + Menaquinone 8 → Menaquinol 8 + Oxaloacetate | cytoplasm | 1.1.5.4 | Klebsiella_oxytoca_ICU1_2b__.RAST.CDS.525 or Klebsiella_oxytoca_ICU1_2b__.RAST.CDS.2359 | -
citrate synthase | Acetyl-CoA + H2O + Oxaloacetate → Citrate + CoA + H+ | cytoplasm | 2.3.3.1, 2.3.3.16, 2.3.3.3 | - | -
Citrate Lyase | Citrate → Acetate + Oxaloacetate | cytoplasm | 4.1.3.6 | Klebsiella_oxytoca_ICU1_2b__.RAST.CDS.3576 or Klebsiella_oxytoca_ICU1_2b__.RAST.CDS.3781 or Klebsiella_oxytoca_ICU1_2b__.RAST.CDS.3780 or Klebsiella_oxytoca_ICU1_2b__.RAST.CDS.3577 or Klebsiella_oxytoca_ICU1_2b__.RAST.CDS.3575 or Klebsiella_oxytoca_ICU1_2b__.RAST.CDS.3782 | -
Malate Dehydrogenase | L-malate + NAD+ ⇌ H+ + NADH + Oxaloacetate | cytoplasm | 1.1.1.299, 1.1.1.37 | Klebsiella_oxytoca_ICU1_2b__.RAST.CDS.2517 or Klebsiella_oxytoca_ICU1_2b__.RAST.CDS.4930 | -
Oxaloacetate synthase, reversible | Citrate + CoA + H+ ⇌ Acetyl-CoA + H2O + Oxaloacetate | cytoplasm | 2.3.3.1, 2.3.3.3, 4.1.3.7 | Klebsiella_oxytoca_ICU1_2b__.RAST.CDS.3054 or Klebsiella_oxytoca_ICU1_2b__.RAST.CDS.1566 | -
phosphoenolpyruvate carboxykinase | ATP + Oxaloacetate → ADP + CO2 + Phosphoenolpyruvate | cytoplasm | 4.1.1.49 | Klebsiella_oxytoca_ICU1_2b__.RAST.CDS.2678 or Klebsiella_oxytoca_ICU1_2b__.RAST.CDS.5060 | -
succinate dehydrogenase (irreversible) | Ubiquinone-8 + Succinate → Fumarate + Ubiquinol-8 | cytoplasm | 1.3.5.2 | Klebsiella_oxytoca_ICU1_2b__.RAST.CDS.1569 or Klebsiella_oxytoca_ICU1_2b__.RAST.CDS.4012 or (unknown gene and Klebsiella_oxytoca_ICU1_2b__.RAST.CDS.2364 and Klebsiella_oxytoca_ICU1_2b__.RAST.CDS.1568 and Klebsiella_oxytoca_ICU1_2b__.RAST.CDS.4010 and Klebsiella_oxytoca_ICU1_2b__.RAST.CDS.1567 and Klebsiella_oxytoca_ICU1_2b__.RAST.CDS.4009) or ((Klebsiella_oxytoca_ICU1_2b__.RAST.CDS.4012 or Klebsiella_oxytoca_ICU1_2b__.RAST.CDS.1569) and (Klebsiella_oxytoca_ICU1_2b__.RAST.CDS.4011 or Klebsiella_oxytoca_ICU1_2b__.RAST.CDS.1570)) | -
fumarate reductase | 2-Demethylmenaquinol 8 + Fumarate → 2-Demethylmenaquinone 8 + Succinate | cytoplasm | 1.3.99.1 | Klebsiella_oxytoca_ICU1_2b__.RAST.CDS.1569 or Klebsiella_oxytoca_ICU1_2b__.RAST.CDS.4012 or (Klebsiella_oxytoca_ICU1_2b__.RAST.CDS.1568 and Klebsiella_oxytoca_ICU1_2b__.RAST.CDS.4010 and unknown gene and Klebsiella_oxytoca_ICU1_2b__.RAST.CDS.2364 and Klebsiella_oxytoca_ICU1_2b__.RAST.CDS.4009 and Klebsiella_oxytoca_ICU1_2b__.RAST.CDS.1567) or ((Klebsiella_oxytoca_ICU1_2b__.RAST.CDS.1569 or Klebsiella_oxytoca_ICU1_2b__.RAST.CDS.4012) and (Klebsiella_oxytoca_ICU1_2b__.RAST.CDS.4011 or Klebsiella_oxytoca_ICU1_2b__.RAST.CDS.1570)) | -
succinyl-CoA synthetase (ADP-forming) | ATP + CoA + Succinate ⇌ ADP + phosphate + Succinyl-CoA | cytoplasm | 6.2.1.5 | Klebsiella_oxytoca_ICU1_2b__.RAST.CDS.1574 and Klebsiella_oxytoca_ICU1_2b__.RAST.CDS.1573 | -
succinyl-CoA:enzyme N6-(dihydrolipoyl)lysine S-succinyltransferase, irreversible | dihydrolipoamide + Succinyl-CoA → S-Succinyldihydrolipoamide + CoA | cytoplasm | - | Klebsiella_oxytoca_ICU1_2b__.RAST.CDS.1572 | -
fumarate reductase | Fumarate + Ubiquinol-8 → Ubiquinone-8 + Succinate | cytoplasm | 1.3.99.1 | - | -
Fumarase | Fumarate + H2O ⇌ L-malate | cytoplasm | 4.2.1.2 | Klebsiella_oxytoca_ICU1_2b__.RAST.CDS.2398 or Klebsiella_oxytoca_ICU1_2b__.RAST.CDS.1587 or Klebsiella_oxytoca_ICU1_2b__.RAST.CDS.2368 or Klebsiella_oxytoca_ICU1_2b__.RAST.CDS.2397 | -
(S)-Malate:FAD oxidoreductase, irreversible | FAD + L-malate → FADH2 + Oxaloacetate | cytoplasm | - | Klebsiella_oxytoca_ICU1_2b__.RAST.CDS.2359 or Klebsiella_oxytoca_ICU1_2b__.RAST.CDS.525 | -
Malate dehydrogenase (ubiquinone 8 as acceptor) | L-malate + Ubiquinone-8 → Oxaloacetate + Ubiquinol-8 | cytoplasm | 1.1.5.4 | Klebsiella_oxytoca_ICU1_2b__.RAST.CDS.525 or Klebsiella_oxytoca_ICU1_2b__.RAST.CDS.2359 | -
malic enzyme (NAD) | L-malate + NAD+ → CO2 + NADH + Pyruvate | cytoplasm | 1.1.1.38 | Klebsiella_oxytoca_ICU1_2b__.RAST.CDS.254 | -

Subsystem: Citric acid cycle